(R)-cysteate degradation in Candidatus Gallimonas merdigallinarum
Subsystem of Gallimonas_merdigallinarum_corn_gapFilled_adapted (ParkinsonLab/Chicken_microbiome), a genome-scale metabolic model of Candidatus Gallimonas merdigallinarum. It holds 7 reactions and 1 gene.

reaction | equation | compartment | EC | gene rule | PMID
rxn00260_c0: L-Aspartate:2-oxoglutarate aminotransferase | 2-Oxoglutarate + L-Aspartate <=> L-Glutamate + Oxaloacetate | cytosol | 2.6.1.1 | k141_598_653_1840 | -
rxn00493_c0: L-Phenylalanine:2-oxoglutarate aminotransferase | 2-Oxoglutarate + L-Phenylalanine <=> L-Glutamate + Phenylpyruvate | cytosol | 2.6.1.1, 2.6.1.57, 2.6.1.27 | k141_598_653_1840 | -
rxn00527_c0: L-Tyrosine:2-oxoglutarate aminotransferase | 2-Oxoglutarate + L-Tyrosine <=> L-Glutamate + p-hydroxyphenylpyruvate | cytosol | 2.6.1.1 | k141_598_653_1840 | -
rxn00647_c0: L-Cysteine:2-oxoglutarate aminotransferase | 2-Oxoglutarate + L-Cysteine <=> L-Glutamate + Mercaptopyruvate | cytosol | 2.6.1.1 | k141_598_653_1840 | -
rxn01757_c0: L-Cysteate:2-oxoglutarate aminotransferase | 2-Oxoglutarate + L-Cysteate <=> L-Glutamate + 3-Sulfopyruvate | cytosol | 2.6.1.1 | k141_598_653_1840 | -
rxn01906_c0: 3-Sulfino-L-alanine:2-oxoglutarate aminotransferase | 2-Oxoglutarate + 3-Sulfinoalanine <=> L-Glutamate + 3-Sulfinopyruvate | cytosol | 2.6.1.1 | k141_598_653_1840 | -
rxn15507_c0: L-erythro-4-Hydroxyglutamate:2-oxoglutarate aminotransferase | 2-Oxoglutarate + (2S,4R)-2-amino-4-hydroxypentanedioate <=> L-Glutamate + (2R)-2-hydroxy-4-oxopentanedioate | cytosol | 2.6.1.1 | k141_598_653_1840 | -